MapMan bin: External stimuli response > damage
Species: Glycine max
Database: MapMan bin assignment (PLAZA 5.0)
Identifier: 26.8
Parent bin: External stimuli response
Child terms with annotated genes: External stimuli response > damage > elicitor peptide precursor (proPEP) (7); External stimuli response > damage > Pep-elicitor peptide receptor kinase (PEPR) (3)

External stimuli response > damage > elicitor peptide precursor (proPEP) (7):
- Glyma.04G219800
- Glyma.20G172900
- LOC100305933 (uncharacterized LOC100305933)
- LOC100793430 (uncharacterized LOC100793430)
- LOC100800087 (uncharacterized LOC100800087)
- LOC100805616 (uncharacterized LOC100805616)
- LOC102661382 (uncharacterized LOC102661382)

External stimuli response > damage > Pep-elicitor peptide receptor kinase (PEPR) (3):
LOC100817655 LOC100802056 LOC100778035
